EMBL GEMs Clostridium akagii DSM 12554: Murein Recycling
Organism: Clostridium akagii DSM 12554
6 reactions and 4 genes.
The model file names no subsystems; reactions are grouped by the subsystem or pathway that their identifiers have in BiGG, VMH, KEGG or MetaCyc, so a group may be only a fragment of its pathway.

1. Murein D,D-endopeptidase (murein4px4p) (periplasm) (MDDEP1pp)
   H2O + Two disacharide linked murein units, tetrapeptide corsslinked tetrapeptide (A2pm->D-ala) (middle of chain) -> Two linked disacharide tetrapeptide murein units (uncrosslinked, middle of chain)  (periplasm)

2. Murein lytic transglycosylase (murein4p4p) (periplasm) (MLTGY1pp)
   Two linked disacharide tetrapeptide murein units (uncrosslinked, middle of chain) -> 2 N-Acetyl-D-glucosamine(anhydrous)N-Acetylmuramyl-tetrapeptide  (periplasm)
   Genes: WP_026884816.1 or WP_051624304.1

3. N-Acetyl-D-glucosamine(anhydrous)N-Acetylmuramyl-tetrapeptide amidase (periplasm) (AGM4PApp)
   N-Acetyl-D-glucosamine(anhydrous)N-Acetylmuramyl-tetrapeptide + H2O -> L-alanine-D-glutamate-meso-2,6-diaminoheptanedioate-D-alanine + N-Acetyl-D-glucosamine(anhydrous)N-Acetylmuramic acid  (periplasm)
   Genes: WP_084156495.1

4. Tetrapeptide (LalaDgluMdapDala) transport via ABC system (periplasm) (4PEPTabcpp)
   ATP [cytosol] + H2O [cytosol] + L-alanine-D-glutamate-meso-2,6-diaminoheptanedioate-D-alanine [periplasm] -> L-alanine-D-glutamate-meso-2,6-diaminoheptanedioate-D-alanine [cytosol] + ADP [cytosol] + H+ [cytosol] + Phosphate [cytosol]

5. Tetrapeptide L,D-carboxypeptidase (4PCP)
   L-alanine-D-glutamate-meso-2,6-diaminoheptanedioate-D-alanine + H2O -> L-alanine-D-glutamate-meso-2,6-diaminoheptanedioate + D-Alanine  (cytosol)
   Genes: WP_026883586.1

6. UDP-N-acetylmuramate:L-alanyl-gamma-D-glutamyl-meso-diaminopimelate ligase (UM3PL)
   L-alanine-D-glutamate-meso-2,6-diaminoheptanedioate + ATP + UDP-N-acetylmuramate -> ADP + H+ + Phosphate + UDP-N-acetylmuramoyl-L-alanyl-D-gamma-glutamyl-meso-2,6-diaminopimelate  (cytosol)